MapMan bin: Redox homeostasis > ascorbate-based redox regulation > ascorbate metabolism > L-galactose biosynthesis pathway > L-galactose dehydrogenase (GalDH)
Species: Triticum aestivum
Database: MapMan bin assignment (PLAZA 5.0)
Identifier: 10.5.6.1.7
Parent bin: Redox homeostasis > ascorbate-based redox regulation > ascorbate metabolism > L-galactose biosynthesis pathway

Genes assigned to this bin (3):
- LOC123110451 (L-galactose dehydrogenase)
- LOC123102293 (L-galactose dehydrogenase)
- LOC123119474 (L-galactose dehydrogenase)
